Sulfur metabolism in Eggerthella lenta DSM 11863
Subsystem of AGORA2 Eggerthella lenta DSM 11863, a genome-scale metabolic model of Eggerthella lenta DSM 11863, version 2.01. It holds 3 reactions and 10 genes.

- H2O + S-Methyl-3-phospho-1-thio-D-glycerate <-> H+ + S-Methyl-1-thio-D-glycerate + phosphate in the cytosol. S-Methyl-3-phospho-1-thio-D-glycerate phosphohydrolase, encoded by Eggerthella_lenta_DSM11863.CDS.2030_CDS or Eggerthella_lenta_DSM11863.CDS.2030.
- H+ + NADPH + Oxidized thioredoxin <-> NADP+ + Reduced thioredoxin in the cytosol. Thioredoxin reductase (EC 1.8.1.9), encoded by Eggerthella_lenta_DSM11863.CDS.2922 or Eggerthella_lenta_DSM11863.CDS.2922_CDS. MetaNetX MNXR84310.
- 2 Reduced glutathione + thiosulfate(2-) <-> Oxidized glutathione + Hydrogen sulfide + Sulfite in the cytosol. Thiosulfate thiol sulfurtransferase, encoded by Eggerthella_lenta_DSM11863.CDS.871 or Eggerthella_lenta_DSM11863.CDS.324_CDS or Eggerthella_lenta_DSM11863.CDS.2887 or Eggerthella_lenta_DSM11863.CDS.324 or Eggerthella_lenta_DSM11863.CDS.871_CDS or Eggerthella_lenta_DSM11863.CDS.2887_CDS. MetaNetX MNXR84885.